1-deoxy-D-xylulose 5-phosphate biosynthesis in Saliniradius amylolyticus

Class: Metabolic intermediate biosynthesis. Proteins placed by automatic annotation (unreviewed entries).

Sub-pathway: 1-deoxy-D-xylulose 5-phosphate from D-glyceraldehyde 3-phosphate and pyruvate
Step 1 of 1: 1-deoxy-D-xylulose-5-phosphate synthase (EC 2.2.1.7). Genes: dxs (HMF8227_01983, A0A2S2E492)
  D-glyceraldehyde 3-phosphate + pyruvate + H(+) = 1-deoxy-D-xylulose 5-phosphate + CO2 [RHEA:12605]
